Organism: Lactobacillus hamsteri DSM 5661 = JCM 6256. Proteins placed by automatic annotation (unreviewed entries).

Sub-pathway: D-glyceraldehyde 3-phosphate and glycerone phosphate from D-glucose
Step 2 of 4: glucose-6-phosphate isomerase (EC 5.3.1.9). Genes: pgi (FC39_GL000384, A0A0R1YC29)
  alpha-D-glucose 6-phosphate = beta-D-fructose 6-phosphate [RHEA:11816]
Step 3 of 4: 6-phosphofructokinase (EC 2.7.1.11). Genes: pfkA (FC39_GL000972, A0A0R1YIN0)
  beta-D-fructose 6-phosphate + ATP = beta-D-fructose 1,6-bisphosphate + ADP + H(+) [RHEA:16109]

Sub-pathway: D-glyceraldehyde 3-phosphate from glycerone phosphate
Step 1 of 1: triose-phosphate isomerase (EC 5.3.1.1). Genes: tpiA (FC39_GL000833, A0A0R1YJV6)
  D-glyceraldehyde 3-phosphate = dihydroxyacetone phosphate [RHEA:18585]

Sub-pathway: pyruvate from D-glyceraldehyde 3-phosphate
Step 2 of 5: phosphoglycerate kinase (EC 2.7.2.3). Genes: pgk (FC39_GL000834, A0A0R1YLX6)
  (2R)-3-phosphoglycerate + ATP = (2R)-3-phospho-glyceroyl phosphate + ADP [RHEA:14801]
Step 3 of 5: phosphoglycerate mutase (2,3-diphosphoglycerate-dependent) (EC 5.4.2.11); phosphoglycerate mutase (2,3-diphosphoglycerate-independent) (EC 5.4.2.12). Genes: gpmA (FC39_GL000164, A0A0R1YC80), gpmA (FC39_GL001603, A0A0R1YFH1)
  (2R)-2-phosphoglycerate = (2R)-3-phosphoglycerate [RHEA:15901]
Step 4 of 5: phosphopyruvate hydratase (EC 4.2.1.11). Genes: eno (FC39_GL001734, A0A0R1Y5X0)
  (2R)-2-phosphoglycerate = phosphoenolpyruvate + H2O [RHEA:10164]
Step 5 of 5: pyruvate kinase (EC 2.7.1.40). Genes: FC39_GL000973 (A0A0R1YKS2)
  pyruvate + ATP = phosphoenolpyruvate + ADP + H(+) [RHEA:18157]

Pathway: glycolysis (carbohydrate degradation) in Lactobacillus hamsteri DSM 5661 = JCM 6256.
